2-deoxy-D-ribose 1-phosphate degradation in Edolisoma coerulescens

Class: Carbohydrate degradation. Proteins placed by automatic annotation (unreviewed entries).

Sub-pathway: D-glyceraldehyde 3-phosphate and acetaldehyde from 2-deoxy-alpha-D-ribose 1-phosphate
Step 2 of 2: deoxyribose-phosphate aldolase (EC 4.1.2.4). Genes: Dera (EDOCOE_R08003, A0A7K9NFQ0)
  2-deoxy-D-ribose 5-phosphate = D-glyceraldehyde 3-phosphate + acetaldehyde [RHEA:12821]
